EMBL GEMs Thermonema rossianum DSM 10300: 4 hydroxyphenylacetate catabolism
Organism: Thermonema rossianum DSM 10300
8 reactions and 4 genes.
The model file names no subsystems; reactions are grouped by the subsystem or pathway that their identifiers have in BiGG, VMH, KEGG or MetaCyc, so a group may be only a fragment of its pathway.

1. 4 hydroxyphenylacetate 3 monooxygenase FADH2 (4HOXPACMOF), EC 1.14.14.9
   FADH2 + O2 + 4-Hydroxyphenylacetate => FAD + H2O + 3-4-Dihydroxyphenylacetate  (cytosol)
   Genes: WP_038031461.1

2. 3 4 dihydroxyphenylacetate 2 3 dioxygenase (DHPDO), EC 1.13.11.15
   O2 + 3-4-Dihydroxyphenylacetate => H+ + 2-Hydroxy-5-carboxymethylmuconate-Semialdehyde  (cytosol)
   Genes: WP_038031319.1

3. 4 carboxy 2 hydroxymuconate 6 semialdehyde dehydrogenase (CMCMSAD), EC 1.2.1.60
   H2O + NAD+ + 2-Hydroxy-5-carboxymethylmuconate-Semialdehyde => 2 H+ + NADH + 5-Carboxymethyl-2-hydroxymuconate  (cytosol)
   Genes: WP_038032922.1

4. 5 carboxymethyl 2 hydroxymuconate delta isomerase (CMHMI), EC 5.3.3.10
   5-Carboxymethyl-2-hydroxymuconate => 5-Carboxy-2-oxohept-3-enedioate  (cytosol)

5. 5 carboxy 2 oxohept 3 enedioate decarboxylation (OPTCCL)
   H+ + 5-Carboxy-2-oxohept-3-enedioate => CO2 + 2-Hydroxyhepta-2-4-dienedioate  (cytosol)
   Genes: WP_038031977.1

6. 2hh24dd hydratase (2HH24DDH)
   H2O + 2-Hydroxyhepta-2-4-dienedioate => 4-Hydroxy-2-ketopimelate  (cytosol)

7. 4h2kpi Lyase (4H2KPILY), EC 4.1.2.52
   4-Hydroxy-2-ketopimelate => Pyruvate + Succinic semialdehyde  (cytosol)

8. 4 hydroxyphenylacetate 3 monooxygenase nadh (HPA3MO), EC 1.14.14.9
   H+ + NADH + O2 + 4-Hydroxyphenylacetate => H2O + NAD+ + 3-4-Dihydroxyphenylacetate  (cytosol)
   Genes: WP_038031461.1